1-deoxy-D-xylulose 5-phosphate biosynthesis in Balnearium lithotrophicum

Class: Metabolic intermediate biosynthesis. Proteins placed by automatic annotation (unreviewed entries).

Sub-pathway: 1-deoxy-D-xylulose 5-phosphate from D-glyceraldehyde 3-phosphate and pyruvate
Step 1 of 1: 1-deoxy-D-xylulose-5-phosphate synthase (EC 2.2.1.7). Genes: dxs (SAMN06269117_1212, A0A521DGQ6)
  D-glyceraldehyde 3-phosphate + pyruvate + H(+) = 1-deoxy-D-xylulose 5-phosphate + CO2 [RHEA:12605]
